# Microcystis sp. BLCC-F210

Carbohydrate-active enzymes of this genome, by CAZy family (locus or protein name [GenBank protein]).
Taxonomy ID: 3342751
Lineage: cellular organisms; Bacteria; Bacillati; Cyanobacteriota/Melainabacteria group; Cyanobacteriota; Cyanophyceae; Oscillatoriophycideae; Chroococcales; Microcystaceae; Microcystis; unclassified Microcystis (in: cyanobacteria)
Glycoside Hydrolases (GH) in 23 proteins; GlycosylTransferases (GT) in 77 proteins; Carbohydrate Esterases (CE) in 2 proteins; Carbohydrate-Binding Modules (CBM) in 6 proteins

GH3
  ACE3JL_14990 [XHB68479.1]
GH19
  ACE3JL_17385 [XHB68894.1]
  ACE3JL_18730 [XHB69135.1]
GH23
  ACE3JL_03625 [XHB70693.1]
  ACE3JL_07920 [XHB71425.1]
GH38
  ACE3JL_01160 [XHB70266.1]
GH57
  ACE3JL_06320 [XHB71162.1]
  ACE3JL_05965 [XHB71096.1]
  ACE3JL_05930 [XHB71090.1]
GH73
  ACE3JL_17670 [XHB68942.1]
  ACE3JL_20885 (fragment) [XHB69509.1]
GH77
  ACE3JL_17450 (MalQ) [XHB68904.1]
GH88
  ACE3JL_14800 [XHB68445.1]
GH102
  ACE3JL_23930 [XHB70035.1]
GH116
  ACE3JL_07340 [XHB71335.1]
GH133
  ACE3JL_16730 [XHB68774.1]
GHnc
  ACE3JL_05985 [XHB71100.1]
  ACE3JL_13340 [XHB68200.1]
  ACE3JL_02185 [XHB70437.1]
GT1
  ACE3JL_17320 [XHB68882.1]
GT2
  ACE3JL_23255 [XHB69918.1]
  ACE3JL_18605 [XHB69113.1]
  ACE3JL_21330 (HpsN) [XHB69584.1]
  ACE3JL_23740 [XHB70001.1]
  ACE3JL_11360 [XHB72031.1]
  ACE3JL_11990 [XHB67984.1]
  ACE3JL_11235 [XHB72011.1]
  ACE3JL_23235 [XHB69915.1]
  ACE3JL_15195 [XHB68514.1]
  ACE3JL_15210 [XHB68517.1]
  ACE3JL_03045 [XHB70584.1]
  ACE3JL_05980 (CruG) [XHB71099.1]
  ACE3JL_22705 [XHB69828.1]
  ACE3JL_21875 [XHB69679.1]
  ACE3JL_11755 [XHB72104.1]
  ACE3JL_15215 [XHB68518.1]
  ACE3JL_07305 [XHB71328.1]
  ACE3JL_11340 [XHB72027.1]
  ACE3JL_20325 [XHB69410.1]
  ACE3JL_21350 [XHB69587.1]
  ACE3JL_21265 [XHB69572.1]
  ACE3JL_18000 [XHB69000.1]
  ACE3JL_08795 [XHB72216.1]
  ACE3JL_10540 [XHB71893.1]
  ACE3JL_04580 [XHB70862.1]
  ACE3JL_11350 [XHB72029.1]
  ACE3JL_01595 [XHB70337.1]
  ACE3JL_16200 [XHB68681.1]
  ACE3JL_03030 [XHB72163.1]
GT2+GTnc
  ACE3JL_22890 [XHB69857.1]
GT4
  ACE3JL_22065 [XHB69716.1]
  ACE3JL_21325 (HpsO) [XHB69583.1]
  ACE3JL_23510 [XHB69959.1]
  ACE3JL_07805 [XHB71403.1]
  ACE3JL_23285 [XHB69923.1]
  ACE3JL_03070 [XHB70589.1]
  ACE3JL_05135 [XHB70961.1]
  ACE3JL_20575 [XHB69455.1]
  ACE3JL_13830 [XHB68285.1]
  ACE3JL_22035 (HpsP) [XHB69710.1]
  ACE3JL_23250 [XHB69917.1]
  ACE3JL_05130 [XHB70960.1]
  ACE3JL_15200 [XHB68515.1]
  ACE3JL_05820 [XHB71074.1]
  ACE3JL_06755 [XHB71234.1]
  ACE3JL_13530 [XHB68232.1]
  ACE3JL_03655 [XHB70698.1]
  ACE3JL_13350 [XHB68202.1]
  ACE3JL_20580 [XHB69456.1]
  ACE3JL_20130 [XHB69375.1]
  ACE3JL_11260 [XHB72014.1]
  ACE3JL_13390 [XHB68210.1]
  ACE3JL_03340 [XHB70639.1]
  ACE3JL_13860 [XHB68291.1]
GT5
  ACE3JL_12265 (GlgA) [XHB68032.1]
  ACE3JL_17610 (GlgA) [XHB68930.1]
GT9
  ACE3JL_22990 [XHB69875.1]
GT19
  ACE3JL_10630 (LpxB) [XHB71910.1]
GT23
  ACE3JL_07760 [XHB71396.1]
GT26
  ACE3JL_20605 [XHB69461.1]
GT28
  ACE3JL_00290 (MurG) [XHB70111.1]
GT35
  ACE3JL_15165 [XHB68508.1]
  ACE3JL_01270 [XHB70283.1]
GT39
  ACE3JL_20445 [XHB69433.1]
GT41
  ACE3JL_14815 [XHB68448.1]
  ACE3JL_14820 [XHB68449.1]
GT51
  ACE3JL_23650 [XHB69984.1]
  ACE3JL_22330 [XHB69761.1]
  ACE3JL_11870 [XHB72126.1]
GT119
  ACE3JL_20840 [XHB69502.1]
  ACE3JL_20560 (RodA) [XHB69452.1]
GT121
  ACE3JL_19560 [XHB69279.1]
GTnc
  ACE3JL_03335 [XHB70638.1]
  ACE3JL_23615 [XHB69977.1]
  ACE3JL_14995 [XHB68480.1]
CE9
  ACE3JL_16245 (NagA) [XHB68689.1]
CE11
  ACE3JL_06155 (LpxC) [XHB71132.1]
CBM48+GH13
  ACE3JL_13265 (GlgX) [XHB68193.1]
  ACE3JL_06845 [XHB71251.1]
  ACE3JL_02815 (GlgX) [XHB70546.1]
  ACE3JL_03660 (GlgB) [XHB70699.1]
CBM50
  ACE3JL_20945 [XHB69519.1]
CBM50+CBM50
  ACE3JL_15930 [XHB68640.1]